Ndufaf8
Organism: Mus musculus (translated from human by orthology)
Evidence: text mining, prediction, high-throughput screens or automatic expansion of pathway diagrams; not curated as such by hand
Identifier: A2AMZ4
Protein name: NADH dehydrogenase [ubiquinone] 1 alpha subcomplex assembly factor 8

Text-mined or predicted regulation:
- Transcription factors without a cited paper, each regulates transcription of Ndufaf8: Cebpz, Irf3, Six5 [ReMap, DoRothEA confidence D]; Ctcf, Tp53 [PAZAR, DoRothEA confidence D]; Elf1, Fos, Nfya, Nfyb, Sp1, Sp2, Yy1 [ENCODE-proximal]